# Glycolysis / Gluconeogenesis - Caulobacter inopinatus
KEGG pathway ciw00010
Organism: Caulobacter inopinatus (Prokaryotes > Bacteria > Alphaproteobacteria > Caulobacter)
Projected from a reference pathway through KEGG orthologs, so not all of it need apply to this organism.
Only part of this genome's gene assignments is listed here.
Class: Metabolism > Carbohydrate metabolism

[Reactions]
* D-Glyceraldehyde 3-phosphate <=> 3-Phospho-D-glyceroyl phosphate. D-Glyceraldehyde 3-phosphate + Orthophosphate + NAD+ <=> 3-Phospho-D-glyceroyl phosphate + NADH + H+ (R01061, EC 1.2.1.12). Catalysed by glyceraldehyde 3-phosphate dehydrogenase (phosphorylating): gap (ABOZ73_13135).
* 3-Phospho-D-glycerate <=> 2-Phospho-D-glycerate. 2-Phospho-D-glycerate <=> 3-Phospho-D-glycerate (R01518, EC 5.4.2.11). Catalysed by 2,3-bisphosphoglycerate-dependent phosphoglycerate mutase: gpmA (ABOZ73_02965).
* Phosphoenolpyruvate => Pyruvate. ATP + Pyruvate <=> ADP + Phosphoenolpyruvate (R00200, EC 2.7.1.40). Catalysed by pyruvate kinase: pyk (ABOZ73_06380).
* D-Fructose 1,6-bisphosphate => D-Fructose 6-phosphate. D-Fructose 1,6-bisphosphate + H2O <=> D-Fructose 6-phosphate + Orthophosphate (R00762, EC 3.1.3.11). Catalysed by fructose-1,6-bisphosphatase II / sedoheptulose-1,7-bisphosphatase: glpX (ABOZ73_18595).
* Pyruvate + Thiamin diphosphate => 2-(alpha-Hydroxyethyl)thiamine diphosphate. Pyruvate + Thiamin diphosphate <=> 2-(alpha-Hydroxyethyl)thiamine diphosphate + CO2 (R00014, EC 1.2.4.1). Catalysed by pyruvate dehydrogenase E1 component subunit alpha: pdhA (ABOZ73_19125).
* 2-(alpha-Hydroxyethyl)thiamine diphosphate + Enzyme N6-(lipoyl)lysine <=> [Dihydrolipoyllysine-residue acetyltransferase] S-acetyldihydrolipoyllysine + Thiamin diphosphate (R03270, EC 1.2.4.1). Catalysed by pyruvate dehydrogenase E1 component subunit alpha: pdhA.
* Enzyme N6-(dihydrolipoyl)lysine <=> Enzyme N6-(lipoyl)lysine. Enzyme N6-(dihydrolipoyl)lysine + NAD+ <=> Enzyme N6-(lipoyl)lysine + NADH + H+ (R07618, EC 1.8.1.4). Catalysed by dihydrolipoyl dehydrogenase: lpdA (ABOZ73_12460), lpdA (ABOZ73_19140).
* Pyruvate <=> Phosphoenolpyruvate. ATP + Pyruvate + Orthophosphate <=> AMP + Phosphoenolpyruvate + Diphosphate (R00206, EC 2.7.9.1). Catalysed by pyruvate, orthophosphate dikinase: ppdK (ABOZ73_16420).
* Acetate => Acetyl-CoA. ATP + Acetate + CoA <=> AMP + Diphosphate + Acetyl-CoA (R00235, EC 6.2.1.1). Catalysed by acetyl-CoA synthetase: acs (ABOZ73_10715).
